# Protein biosynthesis > aminoacyl-tRNA synthetase activities > alanine-tRNA ligase

Organism: Lolium perenne
Source: MapMan bin assignment (PLAZA 5.0)

Genes assigned to this bin (2):
- V3.Lp_chr1_0G6620
- V3.Lp_chr7_0.1G2530

Identifier: 17.2.1
Parent bin: Protein biosynthesis > aminoacyl-tRNA synthetase activities
